Pyruvate metabolism - Pieris brassicae (large cabbage white)
KEGG pathway pbx00620
Organism: Pieris brassicae (large cabbage white) (Eukaryotes > Animals > Insects > Lepidoptera)
Derived from the reference map by orthology, which does not show that the pathway is active here.
Class: Metabolism > Carbohydrate metabolism

Pyruvate oxidation, pyruvate => acetyl-CoA (module M00307, complete in this genome):
Step 1: Pyruvate + Thiamin diphosphate => 2-(alpha-Hydroxyethyl)thiamine diphosphate. Pyruvate + Thiamin diphosphate <=> 2-(alpha-Hydroxyethyl)thiamine diphosphate + CO2 (R00014, EC 1.2.4.1). Catalysed by pyruvate dehydrogenase E1 component subunit alpha: L(b002) (123711223); pyruvate dehydrogenase E1 component subunit beta: Pdhb (123712370).
Step 2: 2-(alpha-Hydroxyethyl)thiamine diphosphate + Enzyme N6-(lipoyl)lysine <=> [Dihydrolipoyllysine-residue acetyltransferase] S-acetyldihydrolipoyllysine + Thiamin diphosphate (R03270, EC 1.2.4.1). Catalysed by pyruvate dehydrogenase E1 component subunit alpha: L(b002); pyruvate dehydrogenase E1 component subunit beta: Pdhb.
Step 3: [Dihydrolipoyllysine-residue acetyltransferase] S-acetyldihydrolipoyllysine <=> Acetyl-CoA + Enzyme N6-(dihydrolipoyl)lysine. Acetyl-CoA + Enzyme N6-(dihydrolipoyl)lysine <=> CoA + [Dihydrolipoyllysine-residue acetyltransferase] S-acetyldihydrolipoyllysine (R02569, EC 2.3.1.12). Catalysed by pyruvate dehydrogenase E2 component (dihydrolipoyllysine-residue acetyltransferase): muc (123708517).
- Alternative to steps 1-3: Pyruvate => Acetyl-CoA. Pyruvate + CoA + NAD+ <=> Acetyl-CoA + CO2 + NADH + H+ (R00209, EC 1.2.1.104). Catalysed by pyruvate dehydrogenase E1 component subunit alpha: L(b002); pyruvate dehydrogenase E1 component subunit beta: Pdhb; dihydrolipoyl dehydrogenase: DLDH (123709009); pyruvate dehydrogenase E2 component (dihydrolipoyllysine-residue acetyltransferase): muc.
Step 4: Enzyme N6-(dihydrolipoyl)lysine <=> Enzyme N6-(lipoyl)lysine. Enzyme N6-(dihydrolipoyl)lysine + NAD+ <=> Enzyme N6-(lipoyl)lysine + NADH + H+ (R07618, EC 1.8.1.4). Catalysed by dihydrolipoyl dehydrogenase: DLDH.

Further reactions:
- (S)-Malate <=> Pyruvate + CO2. (S)-Malate + NADP+ <=> Pyruvate + CO2 + NADPH + H+ (R00216, EC 1.1.1.40). Catalysed by malate dehydrogenase (oxaloacetate-decarboxylating)(NADP+): 123708937, 123714129, Men-b (123714748).
- Oxaloacetate <=> (S)-Malate. (S)-Malate + NAD+ <=> Oxaloacetate + NADH + H+ (R00342, EC 1.1.1.37). Catalysed by malate dehydrogenase: Mdh1 (123717373); malate dehydrogenase: 123708042, 123710122, Mdh2 (123712823).
- Phosphoenolpyruvate => Pyruvate. ATP + Pyruvate <=> ADP + Phosphoenolpyruvate (R00200, EC 2.7.1.40). Catalysed by pyruvate kinase: 123707666, 123711433.
- Acetyl phosphate => Acetate. Acetyl phosphate + H2O <=> Acetate + Orthophosphate (R00317, EC 3.6.1.7). Catalysed by acylphosphatase: 123708427, 123709367, 123720896.
- Acetate <=> Acetyl adenylate. ATP + Acetate <=> Diphosphate + Acetyl adenylate (R00316, EC 6.2.1.1). Catalysed by acetyl-CoA synthetase: AcCoAS (123718529).
- Acetyl adenylate <=> Acetyl-CoA. Acetyl adenylate + CoA <=> AMP + Acetyl-CoA (R00236, EC 6.2.1.1). Catalysed by acetyl-CoA synthetase: AcCoAS.
- Acetyl-CoA => Acetoacetyl-CoA. 2 Acetyl-CoA <=> CoA + Acetoacetyl-CoA (R00238, EC 2.3.1.9). Catalysed by acetyl-CoA C-acetyltransferase: 123710501, Acat1 (123713410).
- Pyruvate => Oxaloacetate. ATP + Pyruvate + HCO3- <=> ADP + Orthophosphate + Oxaloacetate (R00344, EC 6.4.1.1). Catalysed by pyruvate carboxylase: PCB (123715160).
- Acetyl-CoA => Malonyl-CoA. ATP + Acetyl-CoA + HCO3- <=> ADP + Orthophosphate + Malonyl-CoA (R00742, EC 6.4.1.2). Catalysed by acetyl-CoA carboxylase / biotin carboxylase 1: ACC (123717506).
- Phosphoenolpyruvate => Pyruvate. Nucleoside triphosphate + Pyruvate <=> NDP + Phosphoenolpyruvate (R02320, EC 2.7.1.40). Catalysed by pyruvate kinase: 123707666, 123711433.
- Oxaloacetate <=> Phosphoenolpyruvate. GTP + Oxaloacetate <=> GDP + Phosphoenolpyruvate + CO2 (R00431, EC 4.1.1.32). Catalysed by phosphoenolpyruvate carboxykinase (GTP): 123707563.
- Oxaloacetate <=> Phosphoenolpyruvate. ITP + Oxaloacetate <=> IDP + Phosphoenolpyruvate + CO2 (R00726, EC 4.1.1.32). Catalysed by phosphoenolpyruvate carboxykinase (GTP): 123707563.
- (S)-Malate <=> Fumarate. (S)-Malate <=> Fumarate + H2O (R01082, EC 4.2.1.2). Catalysed by fumarate hydratase, class II: 123713993.
- (S)-Lactate <=> Pyruvate. (S)-Lactate + NAD+ <=> Pyruvate + NADH + H+ (R00703, EC 1.1.1.27). Catalysed by L-lactate dehydrogenase: Ldh (123718829).
- Ethanol <=> Acetaldehyde. Ethanol + NADP+ <=> Acetaldehyde + NADPH + H+ (R00746, EC 1.1.1.2). Catalysed by alcohol dehydrogenase (NADP+): 123716501, 123716707.
- Acetaldehyde <=> Acetate. Acetaldehyde + NAD+ + H2O <=> Acetate + NADH + H+ (R00710, EC 1.2.1.3). Catalysed by aldehyde dehydrogenase (NAD+): 123706984, 123707289, 123717174, 123717275, 123717276; aldehyde dehydrogenase family 7 member A1: Aldh7A1 (123720074).
- Ethanol <=> Acetaldehyde. Ethanol + NAD+ <=> Acetaldehyde + NADH + H+ (R00754, EC 1.1.1.1). Catalysed by S-(hydroxymethyl)glutathione dehydrogenase / alcohol dehydrogenase: Fdh (123715298).
- (R)-S-Lactoylglutathione => (R)-Lactate. (R)-S-Lactoylglutathione + H2O <=> Glutathione + (R)-Lactate (R01736, EC 3.1.2.6). Catalysed by hydroxyacylglutathione hydrolase: tzn (123708573).
- (R)-Lactaldehyde <=> Methylglyoxal. (R)-Lactaldehyde + NAD+ <=> Methylglyoxal + NADH + H+ (R02527, EC 1.1.1.79). Catalysed by glyoxylate/hydroxypyruvate reductase: 123712859.

Other genes on the map:
- Faah (123720512): fumarylacetoacetate hydrolase domain-containing protein 2 [K29029; EC 5.3.2.2]

Compounds on the reference map, across all species:
Pyruvate; Acetyl-CoA; Acetate; Oxaloacetate; Succinate; Formate; Thiamin diphosphate; Phosphoenolpyruvate; Malonyl-CoA; Acetaldehyde; Fumarate; (S)-Malate; (S)-Lactate; Acetyl phosphate; (R)-Lactate; Acetoacetyl-CoA; (S)-Lactaldehyde; Ethanol; Methylglyoxal; (R)-Lactaldehyde; (R)-2-Hydroxybutane-1,2,4-tricarboxylate; (R)-2-Ethylmalate; alpha-Isopropylmalate; Acetylenedicarboxylate; (R)-S-Lactoylglutathione; 2-Hydroxyethylenedicarboxylate; 2-(alpha-Hydroxyethyl)thiamine diphosphate; Acetyl adenylate; 2-Propylmalate; Enzyme N6-(lipoyl)lysine; Enzyme N6-(dihydrolipoyl)lysine; [Dihydrolipoyllysine-residue acetyltransferase] S-acetyldihydrolipoyllysine

Modules complete in this genome:
- Pyruvate oxidation, pyruvate => acetyl-CoA (M00307)

Related pathways:
- Glycolysis / Gluconeogenesis; Citrate cycle (TCA cycle); Fatty acid biosynthesis; Alanine, aspartate and glutamate metabolism; Glycine, serine and threonine metabolism; Valine, leucine and isoleucine biosynthesis; Glyoxylate and dicarboxylate metabolism; Propanoate metabolism; Butanoate metabolism; Nicotinate and nicotinamide metabolism
